Organism: Streptomyces lavendulae subsp. lavendulae. Proteins placed by automatic annotation (unreviewed entries).

Sub-pathway: L-serine from 3-phospho-D-glycerate
Step 1 of 3: phosphoglycerate dehydrogenase (EC 1.1.1.95); 2-oxoglutarate reductase (EC 1.1.1.399). Genes: serA3 (SLAV_12180, A0A2K8PFA4)
  (2R)-3-phosphoglycerate + NAD(+) = 3-phosphooxypyruvate + NADH + H(+) [RHEA:12641]
  (R)-2-hydroxyglutarate + NAD(+) = 2-oxoglutarate + NADH + H(+) [RHEA:49612]
Step 2 of 3: phosphoserine transaminase (EC 2.6.1.52). Genes: serC (SLAV_17225, A0A2K8PI33)
  O-phospho-L-serine + 2-oxoglutarate = 3-phosphooxypyruvate + L-glutamate [RHEA:14329]
  4-(phosphooxy)-L-threonine + 2-oxoglutarate = (R)-3-hydroxy-2-oxo-4-phosphooxybutanoate + L-glutamate [RHEA:16573]
Step 3 of 3: phosphoserine phosphatase (EC 3.1.3.3). Genes: serB (SLAV_28395, A0A2K8PL67)
  O-phospho-D-serine + H2O = D-serine + phosphate [RHEA:24873]
  O-phospho-L-serine + H2O = L-serine + phosphate [RHEA:21208]

Pathway: L-serine biosynthesis (amino-acid biosynthesis) in Streptomyces lavendulae subsp. lavendulae.
